Organism: Camarhynchus parvulus. Proteins placed by automatic annotation (unreviewed entries).

Sub-pathway: (S)-lactate from pyruvate
Step 1 of 1: L-lactate dehydrogenase (EC 1.1.1.27). Genes: LOC115903867 (A0A8C3MFR5), LDHB (A0A8C3MRV9)
  (S)-lactate + NAD(+) = pyruvate + NADH + H(+) [RHEA:23444]

Pathway: pyruvate fermentation to lactate (fermentation) in Camarhynchus parvulus.
